A KEGG organism pathway
Organism: Xenorhabdus budapestensis (Prokaryotes > Bacteria > Enterobacteria > Xenorhabdus)
Derived from the reference map by orthology, which does not show that the pathway is active here.

## Reactions
  sn-Glycerol 3-phosphate => 1-Acyl-sn-glycerol 3-phosphate. sn-Glycerol 3-phosphate + Acyl-CoA <=> 1-Acyl-sn-glycerol 3-phosphate + CoA (R00851, EC 2.3.1.15). Catalysed by glycerol-3-phosphate O-acyltransferase: plsB (HGO23_05615).
  1-Acyl-sn-glycerol 3-phosphate => Phosphatidate. Phosphatidate + CoA <=> 1-Acyl-sn-glycerol 3-phosphate + Acyl-CoA (R02241, EC 2.3.1.51). Catalysed by 1-acyl-sn-glycerol-3-phosphate acyltransferase: HGO23_17015.
  Glycerol => sn-Glycerol 3-phosphate. ATP + Glycerol <=> ADP + sn-Glycerol 3-phosphate (R00847, EC 2.7.1.30). Catalysed by glycerol kinase: glpK (HGO23_18845).
  Acyl phosphate + sn-Glycerol 3-phosphate => 1-Acyl-sn-glycerol 3-phosphate. Acyl phosphate + sn-Glycerol 3-phosphate <=> 1-Acyl-sn-glycerol 3-phosphate + Orthophosphate (R12241, EC 2.3.1.275). Catalysed by acyl phosphate:glycerol-3-phosphate acyltransferase: plsY (HGO23_17105).
  1,2-Diacyl-sn-glycerol => Phosphatidate. ATP + 1,2-Diacyl-sn-glycerol <=> ADP + Phosphatidate (R02240, EC 2.7.1.107). Catalysed by diacylglycerol kinase (ATP): HGO23_05610.
  Glycerol <=> Glycerone. Glycerol + NAD+ <=> Glycerone + NADH + H+ (R01034, EC 1.1.1.6). Catalysed by glycerol dehydrogenase: HGO23_01775.
  D-Glyceraldehyde <=> D-Glycerate. D-Glyceraldehyde + NAD+ + H2O <=> D-Glycerate + NADH + H+ (R01752, EC 1.2.1.3). Catalysed by aldehyde dehydrogenase (NAD+): HGO23_15815.
  D-Glycerate => 2-Phospho-D-glycerate. D-Glycerate + ATP <=> 2-Phospho-D-glycerate + ADP (R08572, EC 2.7.1.165). Catalysed by glycerate 2-kinase: HGO23_01835.
  Acyl-[acyl-carrier protein] => Acyl phosphate. Acyl-[acyl-carrier protein] + Orthophosphate <=> Acyl phosphate + Acyl-carrier protein (R12240, EC 2.3.1.274). Catalysed by phosphate acyltransferase: plsX (HGO23_08330).

The pathway described above: Glycerolipid metabolism - Xenorhabdus budapestensis
KEGG pathway xbu00561
Class: Metabolism > Lipid metabolism
